Pathway: Quorum sensing - Sinorhizobium kummerowiae
KEGG pathway skm02024
Organism: Sinorhizobium kummerowiae (Prokaryotes > Bacteria > Alphaproteobacteria > Sinorhizobium)
Derived from the reference map by orthology, which does not show that the pathway is active here.
Class: Cellular Processes > Cellular community - prokaryotes

Interactions and regulation (reference wiring, genes placed by orthology)
  PZL22_004089 [crp] induces expression of PZL22_002162 [zur].
  PZL22_002095 [sinI] is linked to PZL22_002094 [sinR] via N-Acyl-L-homoserine lactone.
  PZL22_002094 [sinR] induces expression of PZL22_002095 [sinI].

Genes
  hfq (PZL22_001625): RNA chaperone Hfq [K03666]
  PZL22_002108: 3-deoxy-7-phosphoheptulonate synthase class II [K01626; EC 2.5.1.54]
  PZL22_002373: PhzF family phenazine biosynthesis protein [K06998; EC 5.3.3.17]
  PZL22_003072: PhzF family phenazine biosynthesis protein [K06998; EC 5.3.3.17]
  PZL22_005601: response regulator transcription factor [K07667]
  PZL22_004437: LuxR family transcriptional regulator [K18098]
  PZL22_005183: ABC transporter substrate-binding protein [K02055]
  PZL22_005382: PotD/PotF family extracellular solute-binding protein [K02055]
  PZL22_005985: ABC transporter substrate-binding protein [K02055]
  PZL22_006128: ABC transporter substrate-binding protein [K02055]
  PZL22_000039: ABC transporter substrate-binding protein [K02055]
  PZL22_001147: extracellular solute-binding protein [K02055]
  PZL22_002554: ABC transporter substrate-binding protein [K02055]
  PZL22_002599: ABC transporter substrate-binding protein [K02055]
  PZL22_002834: ABC transporter substrate-binding protein [K02055]
  PZL22_005180: ABC transporter permease [K02053]
  PZL22_005380: ABC transporter permease [K02053]
  PZL22_005987: ABC transporter permease subunit [K02053]
  PZL22_006130: ABC transporter permease [K02053]
  PZL22_000041: ABC transporter permease [K02053]
  PZL22_001145: ABC transporter permease [K02053]
  PZL22_002556: ABC transporter permease [K02053]
  PZL22_002602: ABC transporter permease [K02053]
  PZL22_002831: ABC transporter permease [K02053]
  PZL22_005181: ABC transporter permease [K02054]
  PZL22_005381: ABC transporter permease [K02054]
  PZL22_005986: ABC transporter permease subunit [K02054]
  PZL22_006129: ABC transporter permease [K02054]
  PZL22_000040: ABC transporter permease [K02054]
  PZL22_001146: ABC transporter permease [K02054]
  PZL22_002555: ABC transporter permease subunit [K02054]
  PZL22_002601: ABC transporter permease [K02054]
  PZL22_002832: ABC transporter permease [K02054]
  PZL22_005182: ABC transporter ATP-binding protein [K02052]
  PZL22_005383: ABC transporter ATP-binding protein [K02052]
  PZL22_005546: ABC transporter ATP-binding protein [K02052]
  PZL22_006131: ABC transporter ATP-binding protein [K02052]
  PZL22_000042: ABC transporter ATP-binding protein [K02052]
  PZL22_001144: ABC transporter ATP-binding protein [K02052]
  PZL22_002557: ABC transporter ATP-binding protein [K02052]
  PZL22_002600: ABC transporter ATP-binding protein [K02052]
  PZL22_002833: ABC transporter ATP-binding protein [K02052]
  PZL22_004535: ABC transporter substrate-binding protein [K01999]
  PZL22_005900: branched-chain amino acid ABC transporter substrate-binding protein [K01999]
  PZL22_000686: ABC transporter substrate-binding protein [K01999]
  PZL22_002007: branched-chain amino acid ABC transporter substrate-binding protein [K01999]
  PZL22_002815: branched-chain amino acid ABC transporter substrate-binding protein [K01999]
  PZL22_002879: ABC transporter substrate-binding protein [K01999]
  PZL22_003296: ABC transporter substrate-binding protein [K01999]
  PZL22_004785: branched-chain amino acid ABC transporter permease [K01997]
  PZL22_000685: branched-chain amino acid ABC transporter permease [K01997]
  PZL22_002820: branched-chain amino acid ABC transporter permease [K01997]
  PZL22_002882: branched-chain amino acid ABC transporter permease [K01997]
  PZL22_003299: branched-chain amino acid ABC transporter permease [K01997]
  PZL22_000684: branched-chain amino acid ABC transporter permease [K01998]
  livM (PZL22_002819): high-affinity branched-chain amino acid ABC transporter permease LivM [K01998]
  PZL22_002883: branched-chain amino acid ABC transporter permease [K01998]
  PZL22_003300: branched-chain amino acid ABC transporter permease [K01998]
  PZL22_000683: ABC transporter ATP-binding protein [K01995]
  PZL22_002818: ABC transporter ATP-binding protein [K01995]
  PZL22_002880: ABC transporter ATP-binding protein [K01995]
  PZL22_003297: ABC transporter ATP-binding protein [K01995]
  PZL22_000682: ABC transporter ATP-binding protein [K01996]
  PZL22_002817: ABC transporter ATP-binding protein [K01996]
  PZL22_002881: ABC transporter ATP-binding protein [K01996]
  PZL22_003298: ABC transporter ATP-binding protein [K01996]
  PZL22_005477: pectate lyase [K01728; EC 4.2.2.2]
  PZL22_001408: thrombospondin type 3 repeat-containing protein [K01728; EC 4.2.2.2]
  PZL22_004101: long-chain fatty acid--CoA ligase [K01897; EC 6.2.1.3]
  PZL22_000570: acyl--CoA ligase [K01897; EC 6.2.1.3]
  PZL22_004089: Crp/Fnr family transcriptional regulator [K10914]
  PZL22_002162: transcriptional repressor [K09823]
  ribD (PZL22_004828): bifunctional diaminohydroxyphosphoribosylaminopyrimidine deaminase/5-amino-6-(5-phosphoribosylamino)uracil reductase RibD [K11752; EC 3.5.4.26, 1.1.1.193]
  PZL22_002095: acyl-homoserine-lactone synthase [K22968; EC 2.3.1.184]
  PZL22_002094: LuxR C-terminal-related transcriptional regulator [K19733]
  PZL22_006035: peptide ABC transporter substrate-binding protein [K15580]
  PZL22_000118: peptide ABC transporter substrate-binding protein [K15580]
  oppB (PZL22_000119): oligopeptide ABC transporter permease OppB [K15581]
  PZL22_006037: ABC transporter permease [K15582]
  PZL22_000120: ABC transporter permease subunit [K15582]
  PZL22_000121: ABC transporter ATP-binding protein [K10823, K15583]
  PZL22_004952: ABC transporter substrate-binding protein [K02035]
  PZL22_004955: ABC transporter substrate-binding protein [K02035]
  PZL22_004986: ABC transporter substrate-binding protein [K02035]
  PZL22_005106: nickel ABC transporter substrate-binding protein [K02035]
  PZL22_005236: ABC transporter substrate-binding protein [K02035]
  PZL22_005344: ABC transporter substrate-binding protein [K02035]
  PZL22_005689: ABC transporter substrate-binding protein [K02035]
  PZL22_006083: peptide ABC transporter substrate-binding protein [K02035]
  PZL22_000026: ABC transporter substrate-binding protein [K02035]
  PZL22_000138: ABC transporter substrate-binding protein [K02035]
  PZL22_000884: ABC transporter substrate-binding protein [K02035]
  PZL22_000921: ABC transporter substrate-binding protein [K02035]
  PZL22_001236: ABC transporter substrate-binding protein [K02035]
  PZL22_001816: extracellular solute-binding protein [K02035]
  PZL22_002200: ABC transporter substrate-binding protein [K02035]
  PZL22_002590: ABC transporter substrate-binding protein [K02035]
  PZL22_002595: ABC transporter substrate-binding protein [K02035]
  PZL22_002745: ABC transporter substrate-binding protein [K02035]
  PZL22_002867: ABC transporter substrate-binding protein [K02035]
  PZL22_002887: ABC transporter substrate-binding protein [K02035]
  PZL22_002889: ABC transporter substrate-binding protein [K02035]
  PZL22_003287: ABC transporter substrate-binding protein [K02035]
  PZL22_004951: ABC transporter permease [K02033]
  PZL22_004985: ABC transporter permease [K02033]
  PZL22_005105: ABC transporter permease [K02033]
  PZL22_005237: ABC transporter permease [K02033]
  PZL22_005343: ABC transporter permease [K02033]
  PZL22_005690: ABC transporter permease [K02033]
  PZL22_006084: ABC transporter permease [K02033]
  PZL22_000027: ABC transporter permease [K02033]
  PZL22_000885: ABC transporter permease [K02033]
  PZL22_000920: ABC transporter permease [K02033]
  PZL22_001237: ABC transporter permease [K02033]
  PZL22_001285: ABC transporter permease [K02033]
  PZL22_002201: ABC transporter permease [K02033]
  PZL22_002591: ABC transporter permease [K02033]
  PZL22_002744: ABC transporter permease [K02033]
  PZL22_002871: ABC transporter permease [K02033]
  PZL22_002890: ABC transporter permease [K02033]
  PZL22_003284: ABC transporter permease [K02033]
  PZL22_004950: ABC transporter permease [K02034]
  PZL22_004984: ABC transporter permease [K02034]
  PZL22_005104: ABC transporter permease [K02034]
  PZL22_005238: ABC transporter permease [K02034]
  PZL22_005342: ABC transporter permease [K02034]
  PZL22_005691: ABC transporter permease [K02034]
  PZL22_006085: ABC transporter permease [K02034]
  PZL22_000028: ABC transporter permease [K02034]
  PZL22_000886: ABC transporter permease [K02034]
  PZL22_000919: ABC transporter permease [K02034]
  PZL22_001238: dipeptide/oligopeptide/nickel ABC transporter permease/ATP-binding protein [K02031]
  PZL22_001286: ABC transporter permease [K02034]
  PZL22_002202: ABC transporter permease [K02034]
  PZL22_002592: ABC transporter permease [K02034]
  PZL22_002743: ABC transporter permease [K02034]
  PZL22_002870: ABC transporter permease [K02034]
  PZL22_002891: ABC transporter permease [K02034]
  PZL22_003283: ABC transporter permease [K02034]
  PZL22_004945: ABC transporter ATP-binding protein [K02031]
  PZL22_004949: ABC transporter ATP-binding protein [K02031]
  PZL22_004983: ABC transporter ATP-binding protein [K02031]
  PZL22_005103: ABC transporter ATP-binding protein [K02031]
  PZL22_005239: ABC transporter ATP-binding protein [K02031]
  PZL22_005341: ABC transporter ATP-binding protein [K02031]
  PZL22_005692: ABC transporter ATP-binding protein [K02031]
  PZL22_006034: ABC transporter ATP-binding protein [K02031]
  PZL22_006086: ABC transporter ATP-binding protein [K02031]
  PZL22_000025: ABC transporter ATP-binding protein [K02031]
  PZL22_000887: ABC transporter ATP-binding protein [K02031]
  PZL22_000918: ABC transporter ATP-binding protein [K02031]
  PZL22_001287: ABC transporter ATP-binding protein [K02031]
  PZL22_002198: ABC transporter ATP-binding protein [K02031]
  PZL22_002593: ABC transporter ATP-binding protein [K02031]
  PZL22_002742: ABC transporter ATP-binding protein [K02031]
  PZL22_002869: ABC transporter ATP-binding protein [K02031]
  PZL22_002894: ABC transporter ATP-binding protein [K02031]
  PZL22_003286: ABC transporter ATP-binding protein [K02031]
  PZL22_004948: ABC transporter ATP-binding protein [K02032]
  PZL22_005102: ABC transporter ATP-binding protein [K02032]
  PZL22_005693: ATP-binding cassette domain-containing protein [K02032]
  PZL22_001239: ATP-binding cassette domain-containing protein [K02032]
  PZL22_002741: ABC transporter ATP-binding protein [K02032]
  PZL22_002895: ATP-binding cassette domain-containing protein [K02032]
  PZL22_003285: ABC transporter ATP-binding protein [K02032]
  yidC (PZL22_004059): membrane protein insertase YidC [K03217]
  secD (PZL22_004173): protein translocase subunit SecD [K12257]
  secDF (PZL22_001700): protein translocase subunit SecDF [K12257]
  secE (PZL22_001501): preprotein translocase subunit SecE [K03073]
  secG (PZL22_001599): preprotein translocase subunit SecG [K03075]
  secY (PZL22_001535): preprotein translocase subunit SecY [K03076]
  yajC (PZL22_001699): preprotein translocase subunit YajC [K03210]
  secA (PZL22_002928): preprotein translocase subunit SecA [K03070; EC 7.4.2.8]
  ftsY (PZL22_003509): signal recognition particle-docking protein FtsY [K03110]
  secB (PZL22_003616): protein-export chaperone SecB [K03071]
  ffh (PZL22_003514): signal recognition particle protein [K03106; EC 3.6.5.4]
